Glutamine biosynthesis in Immundisolibacter cernigliae TR3.2

Genome GCF_001697225.1 (Gammaproteobacteria); 6 of 6 orthologous groups present.

- GdhA, Glutamate dehydrogenase (COG0334; EC 1.4.1.2;EC 1.4.1.4): PG2T_RS13780 (WP_068808417.1, 370 aa)
- GlnA, Glutamine synthetase (COG0174; EC 6.3.1.2): PG2T_RS04835 (WP_068803086.1, 469 aa)
- GltB1, Glutamate synthase domain 1 (COG0067; EC 1.4.1.13): PG2T_RS00600 (WP_068802353.1, 1486 aa)
- GltB2, Glutamate synthase domain 2 (COG0069; EC 1.4.1.13): PG2T_RS00600 (WP_068802353.1, 1486 aa), PG2T_RS11075 (WP_068805315.1, 506 aa)
- GltB3, Glutamate synthase domain 3 (COG0070; EC 1.4.1.13): PG2T_RS00600 (WP_068802353.1, 1486 aa)
- GltD, NADPH-dependent glutamate synthase small chain (COG0493; EC 1.4.1.13): PG2T_RS00595 (WP_068802352.1, 476 aa), PG2T_RS05285 (WP_068803222.1, 1168 aa), PG2T_RS06900 (WP_052160105.1, 561 aa), PG2T_RS14315 (WP_068806989.1, 595 aa)
